# Chromatin organisation > post-translational histone modification > histone lysine methylation > class-I histone methyltransferase activities > PRC2 histone methylation complex > associated protein factors

Organism: Selaginella moellendorffii
Source: MapMan bin assignment (PLAZA 5.0)

Chromatin organisation > post-translational histone modification > histone lysine methylation > class-I histone methyltransferase activities > PRC2 histone methylation complex > associated protein factors > PRC2-recruiting factor (TRB) (1):
SMO147G0282

Chromatin organisation > post-translational histone modification > histone lysine methylation > class-I histone methyltransferase activities > PRC2 histone methylation complex > associated protein factors > PRC2-VRN-interacting factor (VIN3/VEL) (2):
SMO140G0045 SMO143G0134

Chromatin organisation > post-translational histone modification > histone lysine methylation > class-I histone methyltransferase activities > PRC2 histone methylation complex > associated protein factors > chromatin-silencing modulator (BLI) (1):
- SMO116G0337

Chromatin organisation > post-translational histone modification > histone lysine methylation > class-I histone methyltransferase activities > PRC2 histone methylation complex > associated protein factors > histone H3 demethylase (ICU11/CP) (1):
SMO334G0067

Identifier: 12.3.3.2.1.2
Parent bin: Chromatin organisation > post-translational histone modification > histone lysine methylation > class-I histone methyltransferase activities > PRC2 histone methylation complex
Child terms with annotated genes: Chromatin organisation > post-translational histone modification > histone lysine methylation > class-I histone methyltransferase activities > PRC2 histone methylation complex > associated protein factors > PRC2-recruiting factor (TRB) (1); Chromatin organisation > post-translational histone modification > histone lysine methylation > class-I histone methyltransferase activities > PRC2 histone methylation complex > associated protein factors > PRC2-VRN-interacting factor (VIN3/VEL) (2); Chromatin organisation > post-translational histone modification > histone lysine methylation > class-I histone methyltransferase activities > PRC2 histone methylation complex > associated protein factors > chromatin-silencing modulator (BLI) (1); Chromatin organisation > post-translational histone modification > histone lysine methylation > class-I histone methyltransferase activities > PRC2 histone methylation complex > associated protein factors > histone H3 demethylase (ICU11/CP) (1)
